One subsystem of Path2Models BMID000000141986, a genome-scale metabolic model of Entamoeba histolytica HM-1:IMSS: 1 reaction and 1 gene.
The model assigns no subsystems; reactions are grouped by the KEGG pathway of their KEGG reaction, so a group may be only a fragment of its pathway. Arrows are two-way because the pipeline did not curate directions.

reaction | equation | compartment | EC | gene rule | PMID
acetaldehyde:NAD+ oxidoreductase (CoA-acetylating) | H(+) + NADH(2-) + acetyl-CoA(4-) <=> CoA + acetaldehyde + NAD(+) | intracellular | 1.2.1.10 | EHI_150490 | -

Subsystem: Dioxin degradation